Mitophagy - animal - Gasterosteus aculeatus (three-spined stickleback)
KEGG pathway gat04137
Organism: Gasterosteus aculeatus (three-spined stickleback) (Eukaryotes > Animals > Fishes > other Teleostei)
Derived from the reference map by orthology, which does not show that the pathway is active here.
Class: Cellular Processes > Transport and catabolism

Interactions and regulation (reference wiring, genes placed by orthology):
  Key: -> activation, -| inhibition, => induced expression, =| repressed expression, --- binding, -+- dissociation, ..> indirect effect, -/- lost interaction, ... state change.
  120832411 [AMFR] -> the complex of uba52/rps27a/ubb + mfn1a group (mfn1a, mfn1b, mfn2, rhot1b, rhot1a, rhot2, fkbp16, fkbp8, tomm70a, 120812283 [FKBP8]) (ubiquitination)
  smurf2/smurf1/120825536 [SMURF] -> the complex of uba52/rps27a/ubb + mfn1a group (ubiquitination)
  traf2a/traf2b/120831561 [TRAF2] -> the complex of uba52/rps27a/ubb + mfn1a group (ubiquitination)
  march5/march5l -> the complex of uba52/rps27a/ubb + mfn1a group (ubiquitination)
  ambra1b/120812637 [AMBRA1] -> pink1; huwe1
  pink1 -> bcl2l1/120834920 [BCL2L1] (phosphorylation)
  bcl2l1/120834920 [BCL2L1] -| pgam5
  pgam5 -| fundc1/120825164 [FUNDC1] (dephosphorylation)
  fundc1/120825164 [FUNDC1] --- gabarapl2 group (gabarapl2, gabarapa, map1lc3b, map1lc3cl, map1lc3a, 120809404 [GABARAP], zgc:92606, 120812227 [MAP1LC], 120825351 [MAP1LC])
  huwe1 -> the complex of uba52/rps27a/ubb + mfn1a group (ubiquitination)
  the complex of pink1 + tomm40/tomm40l/si:dkey-71l1.1 + tomm70a + 120813986 [TOM20] + tomm7 -> siah1; arih1/120812652 [ARIH1]; atg6
  the complex of pink1 + tomm40/tomm40l/si:dkey-71l1.1 + tomm70a + 120813986 [TOM20] + tomm7 -> prkn/120820523 [PARK2] (phosphorylation)
  arih1/120812652 [ARIH1] -> the complex of uba52/rps27a/ubb + mfn1a group (ubiquitination)
  siah1 -> the complex of uba52/rps27a/ubb + mfn1a group (ubiquitination)
  prkn/120820523 [PARK2] -> the complex of uba52/rps27a/ubb + mfn1a group (ubiquitination)
  prkn/120820523 [PARK2] -| mfn2
  mfn2 --- opa1
  mul1a/mul1b/120815948 [MUL1] -> the complex of uba52/rps27a/ubb + mfn1a group (ubiquitination)
  tbk1 -> sqstm1; calcoco2; optn (phosphorylation)
  calcoco2 --- gabarapl2 group
  sqstm1 --- gabarapl2 group
  optn --- gabarapl2 group
  usp8 -> prkn/120820523 [PARK2]
  120817820 [USP15] -| mfn1a group
  mfn1a group --- tax1bp1b/tax1bp1a; sqstm1; calcoco2; optn; nbr1a/nbr1b
  tax1bp1b/tax1bp1a --- gabarapl2 group
  nbr1a/nbr1b --- gabarapl2 group
  usp30 -| mfn1a group
  csnk2a2b group (csnk2a2b, csnk2b, 120810606 [CSNK2A], 120812217 [CSNK2A], 120815004 [CSNK2A], 120834612 [CSNK2A], 120810757 [CSNK2B]) -| fundc1/120825164 [FUNDC1] (phosphorylation)
  src/120835124 [SRC] -| fundc1/120825164 [FUNDC1] (phosphorylation)
  ulk1a/ulk1b -> fundc1/120825164 [FUNDC1]; bnip4/zgc:73226; bnip3la/bnip3lb (phosphorylation)
  bnip3la/bnip3lb --- gabarapl2 group
  bnip4/zgc:73226 --- gabarapl2 group
  eif2ak3 -> eif2s1b (phosphorylation)
  eif2s1b -> atf4a/atf4b
  atf4a/atf4b => prkn/120820523 [PARK2]
  kras group (kras, mrasa, rras, rras2, 120808880 [HRAS], 120812270 [HRAS], 120808991 [KRAS], 120827241 [KRAS]) -> hif-1a/hif1al (indirect effect)
  hif-1a/hif1al => bnip4/zgc:73226; bnip3la/bnip3lb
  mapk9 group (mapk9, mapk8b, mapk8a, mapk10) -> jun/june/120815715 [JUN] (phosphorylation)
  e2f1 => bnip4/zgc:73226
  rela =| bnip4/zgc:73226
  bcl2l13 --- gabarapl2 group
  fkbp16/fkbp8/120812283 [FKBP8] --- gabarapl2 group
  mul1a/mul1b/120815948 [MUL1] --- gabarapl2 group
  samm50/samm50l --- gabarapl2 group
  120814899 [PHB2] --- gabarapl2 group
  nlrx1 --- gabarapl2 group
  mtx2/mtx3/120810130 [MTX] --- gabarapl2 group
  sp1 => bnip3la/bnip3lb
  tp53 => bnip3la/bnip3lb
  the complex of mon1a/mon1bb + ccz1 -> 120835448 [RAB7A]/120835775 [RAB7A]
  prkn/120820523 [PARK2] -> mitfa/120829706 [MITF]; tfeb; tfe3a/tfe3b (indirect effect)
  fis1 -> tbc1d15/tbc1d17/si:dkey-238d18.4
  tbc1d15/tbc1d17/si:dkey-238d18.4 -> 120835448 [RAB7A]/120835775 [RAB7A]

Genes:
  120808880: GTPase HRas [K02833]
  120812270: GTPase HRas-like [K02833]
  uba52 (120823919): ubiquitin-60S ribosomal protein L40 [K02927]
  rps27a (120820900): ubiquitin-40S ribosomal protein S27a [K02977]
  csnk2a2b (120809138): LOW QUALITY PROTEIN: casein kinase II subunit alpha' [K03097; EC 2.7.11.1]
  120810606: casein kinase II subunit alpha-like [K03097; EC 2.7.11.1]
  120812217: casein kinase II subunit alpha' isoform X1 [K03097; EC 2.7.11.1]
  120815004: casein kinase II subunit alpha'-like [K03097; EC 2.7.11.1]
  120834612: casein kinase II subunit alpha [K03097; EC 2.7.11.1]
  120810757: casein kinase II subunit beta [K03115]
  csnk2b (120826462): casein kinase II subunit beta [K03115]
  traf2a (120830981): TNF receptor-associated factor 2 isoform X1 [K03173; EC 2.3.2.27]
  120831561: TNF receptor-associated factor 2-like [K03173; EC 2.3.2.27]
  traf2b (120831631): TNF receptor-associated factor 2 [K03173; EC 2.3.2.27]
  eif2s1b (120807649): eukaryotic translation initiation factor 2 subunit 1b [K03237]
  atf4a (120824619): cyclic AMP-dependent transcription factor ATF-4 [K04374]
  atf4b (120828216): activating transcription factor 4b [K04374]
  mapk9 (120817444): mitogen-activated protein kinase 9 [K04440; EC 2.7.11.24]
  mapk8b (120819217): LOW QUALITY PROTEIN: mitogen-activated protein kinase 8 [K04440; EC 2.7.11.24]
  mapk8a (120820300): mitogen-activated protein kinase 8 isoform X1 [K04440; EC 2.7.11.24]
  mapk10 (120831463): mitogen-activated protein kinase 10 isoform X1 [K04440; EC 2.7.11.24]
  120815715: transcription factor AP-1-like [K04448]
  jun (120824340): transcription factor AP-1 [K04448]
  june (120831506): junE proto-oncogene, AP-1 transcription factor subunit isoform X1 [K04448]
  tp53 (120821893): cellular tumor antigen p53 isoform X1 [K04451]
  siah1 (120809471): E3 ubiquitin-protein ligase Siah1 [K04506; EC 2.3.2.27]
  120820523: E3 ubiquitin-protein ligase parkin-like [K04556; EC 2.3.2.31]
  prkn (120820571): E3 ubiquitin-protein ligase parkin [K04556; EC 2.3.2.31]
  bcl2l1 (120828689): bcl-2-like protein 1 [K04570]
  120834920: bcl-2-like protein 1 [K04570]
  120825536: E3 ubiquitin-protein ligase SMURF2-like isoform X1 [K04678; EC 2.3.2.26]
  smurf2 (120827536): E3 ubiquitin-protein ligase SMURF2 isoform X1 [K04678; EC 2.3.2.26]
  smurf1 (120828197): E3 ubiquitin-protein ligase SMURF1 isoform X1 [K04678; EC 2.3.2.26]
  sp1 (120835455): transcription factor Sp1 [K04684]
  rela (120821327): transcription factor p65 [K04735]
  tbk1 (120817720): serine/threonine-protein kinase TBK1 isoform X1 [K05410; EC 2.7.11.10]
  pink1 (120828727): serine/threonine-protein kinase PINK1, mitochondrial [K05688; EC 2.7.11.1]
  src (120828725): proto-oncogene tyrosine-protein kinase Src isoform X1 [K05704; EC 2.7.10.2]
  120835124: proto-oncogene tyrosine-protein kinase Src-like isoform X1 [K05704; EC 2.7.10.2]
  mfn2 (120829200): mitofusin-2 [K06030; EC 3.6.5.-]
  samm50 (120808930): outer membrane protein insertion porin family [K07277]
  samm50l (120818031): outer membrane protein insertion porin family [K07277]
  120808991: GTPase KRas isoform X1 [K07827]
  kras (120812377): GTPase KRas isoform X1 [K07827]
  120827241: zgc:55558 [K07827]
  rras (120827259): ras-related protein R-Ras [K07830]
  rras2 (120834158): LOW QUALITY PROTEIN: ras-related protein R-Ras2 [K07830]
  mrasa (120833968): ras-related protein M-Ras [K07831]
  rhot1b (120825568): mitochondrial Rho GTPase 1 [K07870; EC 3.6.5.-]
  rhot1a (120827517): mitochondrial Rho GTPase 1 [K07870; EC 3.6.5.-]
  rhot2 (120818978): mitochondrial Rho GTPase 2 [K07871; EC 3.6.5.-]
  rab5ab (120810577): RAB5A, member RAS oncogene family, b isoform X1 [K07887]
  rab5aa (120826032): RAB5A, member RAS oncogene family, a [K07887]
  rab5b (120834142): ras-related protein Rab-5B [K07888]
  120819402: ras-related protein Rab-5C [K07889]
  rab5c (120827609): ras-related protein Rab-5C [K07889]
  120835448: ras-related protein rab7 [K07897; EC 3.6.5.2]
  120835775: ras-related protein rab7-like [K07897; EC 3.6.5.2]
  hif-1a (100174896): hypoxia-inducible factor 1 alpha [K08268]
  hif1al (120818000): hypoxia inducible factor 1 subunit alpha, like [K08268]
  atg6 (100174867): beclin 1 [K08334]
  gabarapl2 (120809261): gamma-aminobutyric acid receptor-associated protein-like 2 [K08341]
  120809404: gamma-aminobutyric acid receptor-associated protein-like 2 [K08341]
  zgc:92606 (120810880): gamma-aminobutyric acid receptor-associated protein-like 1 [K08341]
  gabarapa (120821540): GABA(A) receptor-associated protein a [K08341]
  ubb (120821518): LOW QUALITY PROTEIN: polyubiquitin-B [K08770]
  eif2ak3 (120832780): eukaryotic translation initiation factor 2-alpha kinase 3 isoform X1 [K08860; EC 2.7.11.1]
  tfe3a (120814948): transcription factor E3a [K09105]
  tfe3b (120835475): transcription factor E3b isoform X1 [K09105]
  foxo3b (120808449): forkhead box protein O3B [K09408]
  foxo6b (120826667): forkhead box protein O6b [K09408]
  foxo3a (120833273): forkhead box protein O3a [K09408]
  120829706: microphthalmia-associated transcription factor-like isoform X1 [K09455]
  mitfa (120835859): melanocyte inducing transcription factor a isoform X1 [K09455]
  fkbp16 (120809319): FKBP prolyl isomerase 16 [K09574; EC 5.2.1.8]
  120812283: peptidyl-prolyl cis-trans isomerase FKBP8-like [K09574; EC 5.2.1.8]
  fkbp8 (120823651): peptidyl-prolyl cis-trans isomerase FKBP8 [K09574; EC 5.2.1.8]
  map1lc3b (120809283): microtubule-associated proteins 1A/1B light chain 3B [K10435]
  120812227: microtubule-associated proteins 1A/1B light chain 3B [K10435]
  map1lc3cl (120818244): microtubule-associated proteins 1A/1B light chain 3C [K10435]
  120825351: LOW QUALITY PROTEIN: microtubule-associated proteins 1A/1B light chain 3C-like [K10435]
  map1lc3a (120834910): microtubule-associated proteins 1A/1B light chain 3A [K10435]
  huwe1 (120829135): LOW QUALITY PROTEIN: E3 ubiquitin-protein ligase HUWE1 [K10592; EC 2.3.2.26]
  120832411: E3 ubiquitin-protein ligase AMFR-like [K10636; EC 2.3.2.36]
  march5 (120820399): E3 ubiquitin-protein ligase MARCH5 [K10660; EC 2.3.2.27]
  march5l (120832209): E3 ubiquitin-protein ligase MARCHF5 [K10660; EC 2.3.2.27]
  tomm40 (120810622): mitochondrial import receptor subunit TOM40 [K11518]
  si:dkey-71l1.1 (120821362): mitochondrial import receptor subunit TOM40 [K11518]
  tomm40l (120826337): mitochondrial import receptor subunit TOM40 [K11518]
  usp8 (120811190): ubiquitin carboxyl-terminal hydrolase 8 [K11839; EC 3.4.19.12]
  usp30 (120831315): ubiquitin carboxyl-terminal hydrolase 30 isoform X1 [K11851; EC 3.4.19.12]
  arih1 (120808884): E3 ubiquitin-protein ligase arih1 [K11968; EC 2.3.2.31]
  120812652: E3 ubiquitin-protein ligase arih1-like isoform X1 [K11968; EC 2.3.2.31]
  nlrx1 (120821756): NLR family member X1 isoform X1 [K12653]
  120825749: transitional endoplasmic reticulum ATPase-like [K13525]
  120830124: transitional endoplasmic reticulum ATPase [K13525]
  sqstm1 (120817322): sequestosome-1 [K14381]
  bnip4 (120820695): BCL2 interacting protein 4 [K15464]
  zgc:73226 (120831832): BCL2/adenovirus E1B 19 kDa protein-interacting protein 3 [K15464]
  bnip3la (120831000): BCL2/adenovirus E1B 19 kDa protein-interacting protein 3-like [K15465]
  bnip3lb (120831807): BCL2/adenovirus E1B 19 kDa protein-interacting protein 3-like [K15465]
  bcl2l13 (120808728): Bcl-2-like protein 13 [K15485]
  tfeb (120834936): LOW QUALITY PROTEIN: transcription factor EB [K15590]
  pgam5 (120831260): serine/threonine-protein phosphatase PGAM5, mitochondrial isoform X1 [K15637; EC 3.1.3.16]
  mul1a (120815565): mitochondrial ubiquitin ligase activator of nfkb 1-A [K15688; EC 2.3.2.27]
  120815948: mitochondrial ubiquitin ligase activator of nfkb 1-A [K15688; EC 2.3.2.27]
  mul1b (120829626): mitochondrial ubiquitin ligase activator of NFKB 1 [K15688; EC 2.3.2.27]
  opa1 (120823829): dynamin-like 120 kDa protein, mitochondrial isoform X1 [K17079; EC 3.6.5.5]
  120814899: prohibitin-2-like [K17081]
  e2f1 (120828798): transcription factor E2F1 [K17454]
  tomm70a (120824008): mitochondrial import receptor subunit TOM70 [K17768]
  120813986: mitochondrial import receptor subunit TOM20 homolog [K17770]
  tomm7 (120826657): mitochondrial import receptor subunit TOM7 [K17771]
  120810130: metaxin [K17776]
  mtx2 (120820688): metaxin [K17776]
  mtx3 (120831289): metaxin [K17776]
  atg9b (120815974): autophagy-related protein 9B [K17907]
  atg9a (120833003): autophagy-related protein 9A [K17907]
  fis1 (120822539): mitochondrial fission 1 protein [K17969]
  ambra1b (120808843): activating molecule in BECN1-regulated autophagy protein 1b isoform X1 [K17985]
  120812637: activating molecule in BECN1-regulated autophagy protein 1-like isoform X1 [K17985]
  120825164: FUN14 domain-containing protein 1 [K17986]
  fundc1 (120834394): FUN14 domain-containing protein 1 [K17986]
  nbr1a (120819242): LOW QUALITY PROTEIN: NBR1 autophagy cargo receptor a [K17987]
  nbr1b (120827293): next to BRCA1 gene 1 protein isoform X1 [K17987]
  tbc1d17 (120827598): TBC1 domain family member 17 [K19945]
  optn (120817604): optineurin [K19946]
  tbc1d15 (120809621): TBC1 domain family member 15 [K20168]
  si:dkey-238d18.4 (120811130): TBC1 domain family member 15 [K20168]
  mon1a (120835138): vacuolar fusion protein MON1 [K20195]
  mon1bb (120835606): vacuolar fusion protein MON1 [K20195]
  120817820: ubiquitin carboxyl-terminal hydrolase 15-like isoform X1 [K21343; EC 3.4.19.12]
  tax1bp1b (120810761): tax1-binding protein 1 homolog B isoform X1 [K21347]
  tax1bp1a (120826213): tax1-binding protein 1 homolog A isoform X1 [K21347]
  calcoco2 (120819461): calcium-binding and coiled-coil domain-containing protein 2 [K21348]
  mfn1a (120816655): LOW QUALITY PROTEIN: mitofusin-1 [K21356; EC 3.6.5.-]
  mfn1b (120823943): mitofusin-1b [K21356; EC 3.6.5.-]
  ulk1a (120831167): serine/threonine-protein kinase ULK1a isoform X1 [K21357; EC 2.7.11.1]
  ulk1b (120831614): serine/threonine-protein kinase ULK1 isoform X1 [K21357; EC 2.7.11.1]
  ccz1 (120818914): vacuolar fusion protein CCZ1, animal type [K27045]
